Biotin metabolism - Octadecabacter arcticus
KEGG pathway oar00780
Organism: Octadecabacter arcticus (Prokaryotes > Bacteria > Alphaproteobacteria > Octadecabacter)
The steps and any description are KEGG's general ones. This genome's genes are matched to them by orthology.
Class: Metabolism > Metabolism of cofactors and vitamins

[Pimeloyl-ACP biosynthesis, BioC-BioH pathway, malonyl-ACP => pimeloyl-ACP (module M00572, partly present)]
Step 1: Malonyl-[acyl-carrier protein] => Malonyl-[acp] methyl ester. Reaction R09543. No gene is listed for this step.
Step 2: Malonyl-[acp] methyl ester => 3-Ketoglutaryl-[acp] methyl ester. Malonyl-[acp] methyl ester + Malonyl-[acyl-carrier protein] <=> 3-Ketoglutaryl-[acp] methyl ester + CO2 + Acyl-carrier protein (R10115, EC 2.3.1.179, 2.3.1.41). Catalysed by 3-oxoacyl-[acyl-carrier-protein] synthase I: fabB (OA238_c30590); 3-oxoacyl-[acyl-carrier-protein] synthase II: fabF1 (OA238_c10770).
Step 3: 3-Ketoglutaryl-[acp] methyl ester => 3-Hydroxyglutaryl-[acp] methyl ester. 3-Ketoglutaryl-[acp] methyl ester + NADPH + H+ <=> 3-Hydroxyglutaryl-[acp] methyl ester + NADP+ (R10116, EC 1.1.1.100). Catalysed by 3-oxoacyl-[acyl-carrier protein] reductase: fabG1 (OA238_c10740), OA238_c28430, OA238_c35090.
Step 4: 3-Hydroxyglutaryl-[acp] methyl ester => Enoylglutaryl-[acp] methyl ester. 3-Hydroxyglutaryl-[acp] methyl ester <=> Enoylglutaryl-[acp] methyl ester + H2O (R10117, EC 4.2.1.59). Catalysed by 3-hydroxyacyl-[acyl-carrier-protein] dehydratase: fabZ (OA238_c21600).
Step 5: Enoylglutaryl-[acp] methyl ester => Glutaryl-[acp] methyl ester. Enoylglutaryl-[acp] methyl ester + NADPH + H+ <=> Glutaryl-[acp] methyl ester + NADP+ (R10118, EC 1.3.1.10). Catalysed by enoyl-[acyl-carrier protein] reductase I: fabI2 (OA238_c22390), fabI1 (OA238_c30600).
Step 6: Glutaryl-[acp] methyl ester => 3-Ketopimeloyl-[acp] methyl ester. Glutaryl-[acp] methyl ester + Malonyl-[acyl-carrier protein] <=> 3-Ketopimeloyl-[acp] methyl ester + CO2 + Acyl-carrier protein (R10119, EC 2.3.1.179, 2.3.1.41). Catalysed by 3-oxoacyl-[acyl-carrier-protein] synthase I: fabB; 3-oxoacyl-[acyl-carrier-protein] synthase II: fabF1.
Step 7: 3-Ketopimeloyl-[acp] methyl ester => 3-Hydroxypimeloyl-[acp] methyl ester. 3-Ketopimeloyl-[acp] methyl ester + NADPH + H+ <=> 3-Hydroxypimeloyl-[acp] methyl ester + NADP+ (R10120, EC 1.1.1.100). Catalysed by 3-oxoacyl-[acyl-carrier protein] reductase: fabG1, OA238_c28430, OA238_c35090.
Step 8: 3-Hydroxypimeloyl-[acp] methyl ester => Enoylpimeloyl-[acp] methyl ester. 3-Hydroxypimeloyl-[acp] methyl ester <=> Enoylpimeloyl-[acp] methyl ester + H2O (R10121, EC 4.2.1.59). Catalysed by 3-hydroxyacyl-[acyl-carrier-protein] dehydratase: fabZ.
Step 9: Enoylpimeloyl-[acp] methyl ester => Pimeloyl-[acyl-carrier protein] methyl ester. Enoylpimeloyl-[acp] methyl ester + NADPH + H+ <=> Pimeloyl-[acyl-carrier protein] methyl ester + NADP+ (R10122, EC 1.3.1.10). Catalysed by enoyl-[acyl-carrier protein] reductase I: fabI2, fabI1.
Step 10: Pimeloyl-[acyl-carrier protein] methyl ester => Pimeloyl-[acyl-carrier protein]. Reaction R09725. No gene is listed for this step.

[Further reactions]
Biotin => Biotinyl-5'-AMP. ATP + Biotin <=> Diphosphate + Biotinyl-5'-AMP (R01074, EC 6.3.4.15). Catalysed by BirA family transcriptional regulator, biotin operon repressor / biotin---[acetyl-CoA-carboxylase] ligase: OA238_c28520.
Biotinyl-5'-AMP => Holo-[carboxylase]. Biotinyl-5'-AMP + Apo-[carboxylase] <=> AMP + Holo-[carboxylase] (R05145, EC 6.3.4.15). Catalysed by BirA family transcriptional regulator, biotin operon repressor / biotin---[acetyl-CoA-carboxylase] ligase: OA238_c28520.
